Organism: Brassica oleracea
Source: MapMan bin assignment (PLAZA 5.0)

Acyl CoA oxidase (7):
BolC3t18364H, BolC4t25697H, BolC5t29234H, BolC5t29237H, BolC5t29403H, BolC8t50321H, BolC9t53936H

Multifunctional enzyme (5):
BolC1t01015H BolC1t05581H BolC3t16520H BolC5t34703H BolC7t46136H

3-ketoacyl-CoA thiolase (4):
BolC8t46951H, BolC3t14552H, BolC4t27741H, BolC2t11756H

MapMan bin: Lipid metabolism > lipid degradation > fatty acid degradation > core beta-oxidation
Identifier: 5.7.3.2
Parent bin: Lipid metabolism > lipid degradation > fatty acid degradation
Child terms with annotated genes: Lipid metabolism > lipid degradation > fatty acid degradation > core beta-oxidation > acyl CoA oxidase (ACX) (7); Lipid metabolism > lipid degradation > fatty acid degradation > core beta-oxidation > multifunctional enzyme (MFP) (5); Lipid metabolism > lipid degradation > fatty acid degradation > core beta-oxidation > 3-ketoacyl-CoA thiolase (KAT) (4)
